Lipopolysaccharide biosynthesis in Sulfurimonas sediminis

Class: Bacterial outer membrane biogenesis. Proteins placed by automatic annotation (unreviewed entries).

Member: 3-deoxy-8-phosphooctulonate synthase (EC 2.5.1.55). Genes: kdsA (FJR45_02190, A0A7M1B2D5)
  D-arabinose 5-phosphate + phosphoenolpyruvate + H2O = 3-deoxy-alpha-D-manno-2-octulosonate-8-phosphate + phosphate [RHEA:14053]
